superpathway of choline biosynthesis

Organism: Panicum hallii
Source: PhalliiCyc enzyme list, placed on PMN pathways by enzyme name (computationally predicted pathway/genome database)

Identifier: PWY-4762
Pathway class: Fatty Acid and Lipid Biosynthesis
Sub-pathways: choline biosynthesis III; choline biosynthesis I
Evidence in the reference record: curator inference

Summary (from the reference record of this pathway):
Summary from MetaCyc: Choline is a fundamental metabolite in plants because of its contribution to the synthesis of the membrane phospholipid phosphatidylcholine, which accounts for 40 to 60% of lipids in non-plastid plant membranes [PMID 12215503]. Choline is also a precursor for the formation of glycine betaine (glycine betaine biosynthesis III (plants)) in certain plants such as spinach, where this osmoprotectant is accumulated and confers also tolerance to salinity, drought, and other environmental stresses. In addition choline has been recognized as an essential nutrient for humans [PMID 11481443]. The choline biosynthetic pathway enables plants to decouple choline synthesis from lipid metabolism (Kennedy pathway - triacylglycerol biosynthesis) and provides them with the metabolic flexibility to adapt to environmental conditions where large and variable amounts of choline are beneficial for survival [PMID 11461929]. The first step in choline biosynthesis is the direct decarboxylation of serine to ethanolamine [PMID 11461929], which is catalyzed by a serine decarboxylase unique to plants [PMID 14634155]. Ethanolamine is widely recognized as the entrance compound to choline biosynthesis. The synthesis of choline from ethanolamine may take place at three parallel pathways, where three consecutive N-methylation steps are carried out either on free-bases, phospho-bases [PMID 10799484], phosphatidyl-bases [PMID 11481443] or a mixture of the latter. The biosynthesis of choline appears to be regulated by a feedback response of phosphocholine inhibiting its own synthesis by decreasing N-methyltransferase (PEAMT) activities involved in the pathway [PMID 10799484]. The activity of PEAMT was considerably increased when plants were exposed to salt stress [PMID 10799484] [PMID 12232019], which is consistent with the high demand for choline as osmoprotectant precursor in such plants. The release of choline from the different pathway levels is species-specific. Phosphocholine can either be directly dephosphorylated to release choline as observed in spinach [PMID 12232019] or incorporated into phosphatidylcholine with the subsequent release of choline, as in tobacco [PMID 10806254].

Reaction steps:
[choline biosynthesis I]
1. H+ + L-serine => ethanolamine + CO2 (EC 4.1.1; RXN-5641)
   no enzyme is linked to this step in the database
2. ethanolamine + ATP => H+ + O-phosphoethanolamine + ADP (EC 2.7.1.82; ETHANOLAMINE-KINASE-RXN)
   enzyme: ethanolamine kinase, encoded by Pahal.5G181100, Pahal.3G200500, Pahal.5G499600, Pahal.2G276200
3. S-adenosyl-L-methionine + O-phosphoethanolamine => H+ + S-adenosyl-L-homocysteine + N-methylethanolamine phosphate (EC 2.1.1.103; 2.1.1.103-RXN)
   enzyme: phosphoethanolamine N-methyltransferase, encoded by Pahal.5G195000, Pahal.5G195100, Pahal.3G193400, Pahal.3G301300, Pahal.5G092100, Pahal.9G221600
4. S-adenosyl-L-methionine + N-methylethanolamine phosphate => H+ + N-dimethylethanolamine phosphate + S-adenosyl-L-homocysteine (EC 2.1.1.103; RXN-5642)
   no enzyme is linked to this step in the database
5. S-adenosyl-L-methionine + N-dimethylethanolamine phosphate => H+ + phosphocholine + S-adenosyl-L-homocysteine (EC 2.1.1.103; RXN-5643)
   no enzyme is linked to this step in the database
6. phosphocholine + H2O => choline + phosphate (EC 3.1.3.75; RXN-5647; location: periplasm (sensu Gram-negative Bacteria))
   enzyme: phosphocholine phosphatase, encoded by Pahal.1G093000
[choline biosynthesis III]
7. H+ + phosphocholine + CTP => CDP-choline + diphosphate (EC 2.7.7.15; 2.7.7.15-RXN)
   enzyme: CTP:phosphocholine cytidylyltransferase, encoded by Pahal.9G367300, Pahal.6G042500, Pahal.1G053300
8. a 1,2-diacyl-sn-glycerol + CDP-choline => a phosphatidylcholine + CMP + H+ (EC 2.7.8.2; RXN-5781)
   enzyme: diacylglycerol cholinephosphotransferase, encoded by Pahal.2G279800, Pahal.4G088000, Pahal.1G014650, Pahal.4G288600
9. a phosphatidylcholine + H2O => a phosphatidate + choline + H+ (EC 3.1.4.4; PHOSCHOL-RXN)
   enzyme: phosphatidylcholine cholineesterase, encoded by Pahal.3G136200, Pahal.5G490800, Pahal.5G392000, Pahal.2G072300, Pahal.9G409000, Pahal.3G314400, Pahal.9G442200, Pahal.5G491700, Pahal.8G233600, Pahal.9G016200, Pahal.2G268000, Pahal.6G131366, Pahal.4G065500, Pahal.2G351300, Pahal.4G089200, Pahal.9G629500, Pahal.1G015100
[choline biosynthesis II]
10. S-adenosyl-L-methionine + ethanolamine => H+ + N-monomethylethanolamine + S-adenosyl-L-homocysteine (EC 2.1.1; RXN-5761)
11. S-adenosyl-L-methionine + N-monomethylethanolamine => H+ + N-dimethylethanolamine + S-adenosyl-L-homocysteine (EC 2.1.1; RXN-5762)
12. S-adenosyl-L-methionine + N-dimethylethanolamine => H+ + choline + S-adenosyl-L-homocysteine (EC 2.1.1; RXN-5763)

Genes (35): Pahal.5G181100, Pahal.3G200500, Pahal.5G499600, Pahal.2G276200, Pahal.5G195000, Pahal.5G195100, Pahal.3G193400, Pahal.3G301300, Pahal.5G092100, Pahal.9G221600, Pahal.1G093000, Pahal.9G367300, Pahal.6G042500, Pahal.1G053300, Pahal.2G279800, Pahal.4G088000, Pahal.1G014650, Pahal.4G288600, Pahal.3G136200, Pahal.5G490800, Pahal.5G392000, Pahal.2G072300, Pahal.9G409000, Pahal.3G314400, Pahal.9G442200, Pahal.5G491700, Pahal.8G233600, Pahal.9G016200, Pahal.2G268000, Pahal.6G131366, Pahal.4G065500, Pahal.2G351300, Pahal.4G089200, Pahal.9G629500, Pahal.1G015100
